Cellulose degradation in Umbelopsis vinacea

Class: Glycan metabolism. Proteins placed by automatic annotation (unreviewed entries).

Other members. Genes: INT44_004720 (A0A8H7PFG3), INT44_008358 (A0A8H7PXB8)
